NADH dehydrogenase in Caldicellulosiruptor saccharolyticus DSM 8903

Genome GCF_000016545.1 (Clostridia); 5 of 15 orthologous groups present.

- NuoC, NADH:ubiquinone oxidoreductase 27 kD subunit (chain C) (COG0852; EC 7.1.1.2): CSAC_RS07785 (WP_011917065.1, 123 aa)
- NuoL, Membrane H+-translocase/NADH:ubiquinone oxidoreductase subunit 5 (chain L)/Multisubunit Na+/H+ antiporter, MnhA subunit (COG1009; EC 7.1.1.2): CSAC_RS07770 (WP_011917062.1, 636 aa)
- NuoI, Formate hydrogenlyase subunit 6/NADH:ubiquinone oxidoreductase 23 kD subunit (chain I) (COG1143; EC 7.1.1.2): CSAC_RS06550 (WP_011916832.1, 375 aa), CSAC_RS07795 (WP_011917067.1, 127 aa), CSAC_RS11375 (WP_011917753.1, 339 aa)
- NuoF, NADH:ubiquinone oxidoreductase, NADH-binding 51 kD subunit (chain F) (COG1894; EC 7.1.1.2): CSAC_RS03145 (WP_011916191.1, 584 aa), CSAC_RS09415 (WP_011917382.1, 598 aa)
- NuoE, NADH:ubiquinone oxidoreductase 24 kD subunit (chain E) (COG1905; EC 7.1.1.2): CSAC_RS03140 (WP_041722468.1, 174 aa), CSAC_RS09400 (WP_011917379.1, 160 aa)
Not found in this genome: NuoB (COG0377), NuoD (COG0649), NuoK (COG0713), NuoA (COG0838), NuoJ (COG0839), NuoH (COG1005), NuoN (COG1007), NuoM (COG1008), NuoG (COG1034), NDUFA12 (COG3761)
